A KEGG organism pathway
Organism: Pseudochrobactrum sp. XF203 (Prokaryotes > Bacteria > Alphaproteobacteria > Pseudochrobactrum)
Projected from a reference pathway through KEGG orthologs, so not all of it need apply to this organism.

## Reactions
* D-Mannose 6-phosphate <=> D-Mannose 1-phosphate (R01818, EC 5.4.2.8). Catalysed by phosphomannomutase / phosphoglucomutase: LDL70_00890.
* D-Fructose => D-Fructose 6-phosphate. ATP + D-Fructose <=> ADP + D-Fructose 6-phosphate (R00760, EC 2.7.1.4). Catalysed by fructokinase: LDL70_00465.
* D-Fructose 1,6-bisphosphate => D-Fructose 6-phosphate. D-Fructose 1,6-bisphosphate + H2O <=> D-Fructose 6-phosphate + Orthophosphate (R00762, EC 3.1.3.11). Catalysed by fructose-1,6-bisphosphatase II / sedoheptulose-1,7-bisphosphatase: glpX (LDL70_09395).
* D-Fructose 1,6-bisphosphate <=> D-Glyceraldehyde 3-phosphate. D-Fructose 1,6-bisphosphate <=> Glycerone phosphate + D-Glyceraldehyde 3-phosphate (R01068, EC 4.1.2.13). Catalysed by fructose-bisphosphate aldolase, class I: LDL70_13320.
* D-Glyceraldehyde 3-phosphate <=> Glycerone phosphate (R01015, EC 5.3.1.1). Catalysed by triosephosphate isomerase (TIM): tpiA (LDL70_05825).
* D-Fructose 1-phosphate <=> Glycerone phosphate + D-Glyceraldehyde (R02568, EC 4.1.2.13). Catalysed by fructose-bisphosphate aldolase, class I: LDL70_13320.
* D-Mannose => D-Mannose 6-phosphate. Protein N(pi)-phospho-L-histidine + D-Mannose <=> Protein histidine + D-Mannose 6-phosphate (R02630, EC 2.7.1.191). Catalysed by mannose PTS system EIIA component: LDL70_15215.
* alpha-D-Glucose <=> D-Fructose (R00878, EC 5.3.1.5). Catalysed by xylose isomerase: xylA (LDL70_03295).
* D-Sorbitol => Sorbitol 6-phosphate. Protein N(pi)-phospho-L-histidine + D-Sorbitol <=> Protein histidine + Sorbitol 6-phosphate (R05820, EC 2.7.1.198). Catalysed by glucitol/sorbitol PTS system EIIA component: LDL70_01780; glucitol/sorbitol PTS system EIIB component: LDL70_01775; glucitol/sorbitol PTS system EIIC component: LDL70_01770.
* D-Mannitol 1-phosphate <=> Mannitol. D-Mannitol 1-phosphate + H2O <=> Mannitol + Orthophosphate (R02167, EC 3.1.3.22). Catalysed by mannitol-1-/sugar-/sorbitol-6-phosphatase: LDL70_01075.

## Compounds on the reference map, across all species
D-Fructose 6-phosphate; D-Fructose; GDP-mannose; Glycerone phosphate; D-Glyceraldehyde 3-phosphate; D-Mannose; (S)-Lactate; L-Sorbose; alpha-D-Glucose; D-Mannose 6-phosphate; GDP-L-fucose; D-Fructose 1,6-bisphosphate; Mannitol; (S)-Lactaldehyde; Mannan; L-Rhamnose; D-Glyceraldehyde; D-Mannose 1-phosphate; D-Mannitol 1-phosphate; beta-D-Fructose 2,6-bisphosphate; D-Sorbitol; L-Rhamnulose; GDP-D-mannuronate; L-Fucose; D-Fructose 1-phosphate; Sorbitol 6-phosphate; L-Fuculose 1-phosphate; L-Rhamnulose 1-phosphate; GDP-4-dehydro-6-deoxy-D-mannose; Fructan; D-Allose; L-Fuconate; L-Fuculose; (Alginate)n; L-Rhamnonate; L-Rhamnofuranose; 1,4-beta-D-Mannan; Sorbose 1-phosphate; D-Allose 6-phosphate; GDP-6-deoxy-D-talose; L-Fucose 1-phosphate; L-Rhamnono-1,4-lactone; GDP-6-deoxy-D-mannose; beta-D-Fructose 2-phosphate; 2-Dehydro-3-deoxy-L-fuconate; 2-Dehydro-3-deoxy-L-rhamnonate; (beta-D-Mannuronate)n; Oligouronide with 4-deoxy-alpha-L-erythro-hex-4-enopyranuronosyl group; ADP-mannose; 2-(alpha-D-Mannosyl)-3-phosphoglycerate; 2-O-(alpha-D-Mannosyl)-D-glycerate; L-Fucono-1,5-lactone; D-Allulose 6-phosphate; 2,4-Diketo-3-deoxy-L-fuconate; beta-L-Fucopyranose

The pathway described above: Fructose and mannose metabolism - Pseudochrobactrum sp. XF203
KEGG pathway psxf00051
Class: Metabolism > Carbohydrate metabolism

## Related pathways
* Glycolysis / Gluconeogenesis; Galactose metabolism; Ascorbate and aldarate metabolism; Amino sugar and nucleotide sugar metabolism; Pyruvate metabolism
